Na+-translocating NADH dehydrogenase in Cellvibrio japonicus Ueda107

Genome GCF_000019225.1 (Gammaproteobacteria); 6 of 7 orthologous groups present.

- NqrA, Na+-transporting NADH:ubiquinone oxidoreductase, subunit NqrA (COG1726; EC 7.2.1.1): CJA_RS08600 (WP_012487385.1, 447 aa)
- NqrB, Na+-transporting NADH:ubiquinone oxidoreductase, subunit NqrB (COG1805; EC 7.2.1.1): CJA_RS08605 (WP_041551351.1, 401 aa)
- NqrC, Na+-transporting NADH:ubiquinone oxidoreductase, subunit NqrC (COG2869; EC 7.2.1.1): CJA_RS08610 (WP_012487387.1, 258 aa)
- NqrD, Na+-transporting NADH:ubiquinone oxidoreductase, subunit NqrD (COG1347; EC 7.2.1.1): CJA_RS08615 (WP_012487388.1, 222 aa)
- NqrE, Na+-transporting NADH:ubiquinone oxidoreductase, subunit NqrE (COG2209; EC 7.2.1.1): CJA_RS08620 (WP_012487389.1, 202 aa)
- NqrF, Na+-transporting NADH:ubiquinone oxidoreductase, subunit NqrF (COG2871; EC 7.2.1.1): CJA_RS08625 (WP_012487390.1, 407 aa)
Not found in this genome: NqrM (COG2991)
